Organism: Winogradskyella jejuensis. Proteins placed by automatic annotation (unreviewed entries).

Sub-pathway: CMP-3-deoxy-D-manno-octulosonate from 3-deoxy-D-manno-octulosonate and CTP
Step 1 of 1: 3-deoxy-manno-octulosonate cytidylyltransferase (EC 2.7.7.38). Genes: kdsB (SAMN05444148_2204, A0A1M5TLE0)
  3-deoxy-alpha-D-manno-oct-2-ulosonate + CTP = CMP-3-deoxy-beta-D-manno-octulosonate + diphosphate [RHEA:23448]

Pathway: CMP-3-deoxy-D-manno-octulosonate biosynthesis (nucleotide-sugar biosynthesis) in Winogradskyella jejuensis.
